Protein biosynthesis > ribosome biogenesis > small ribosomal subunit (SSU) > SSU proteome > component uS13
Spirodela polyrhiza, MapMan bin assignment (MapMan store resource 545)

Identifier: 17.1.3.1.18
Parent bin: Protein biosynthesis > ribosome biogenesis > small ribosomal subunit (SSU) > SSU proteome

Genes assigned to this bin (2):
- spipo11g0011500
- spipo2g0012400
